# Epidermodysplasia Verruciformis 3

Organism: Mus musculus
Source: Rat Genome Database disease ontology annotations
Evidence codes: ISO sequence orthology

Genes annotated directly (1):
- Cib1 (calcium and integrin binding 1): ISO from ClinVar PMID:16199547 | susceptibility, ISO from OMIM

Identifier: DOID:9006571
Synonyms: epidermodysplasia verruciformis, susceptibility to, 3; EV3
Parent terms: is a epidermodysplasia verruciformis
